A KEGG organism pathway
Organism: Lelliottia amnigena (Prokaryotes > Bacteria > Enterobacteria > Lelliottia)
Derived from the reference map by orthology, which does not show that the pathway is active here.

## Reactions
- L-Tyrosine <=> 3-(4-Hydroxyphenyl)pyruvate. L-Tyrosine + 2-Oxoglutarate <=> 3-(4-Hydroxyphenyl)pyruvate + L-Glutamate (R00734, EC 2.6.1.1, 2.6.1.57, 2.6.1.9). Catalysed by aspartate aminotransferase: A8A57_07775; histidinol-phosphate aminotransferase: A8A57_13695; aromatic-amino-acid transaminase: A8A57_01515.
- Prephenate => 3-(4-Hydroxyphenyl)pyruvate. Prephenate + NAD+ <=> 3-(4-Hydroxyphenyl)pyruvate + CO2 + NADH + H+ (R01728, EC 1.3.1.12). Catalysed by chorismate mutase / prephenate dehydrogenase: tyrA (A8A57_15915).

This pathway is Novobiocin biosynthesis - Lelliottia amnigena.
KEGG pathway laz00401
Class: Metabolism > Biosynthesis of other secondary metabolites
